Arginine biosynthesis in Sphingosinicella microcystinivorans B-9

Genome GCF_003967095.1 (Alphaproteobacteria); 12 of 12 orthologous groups present.

- ArgA, N-acetylglutamate synthase (COG1246; EC 2.3.1.1): SmB9_RS05430 (WP_121047063.1, 151 aa), SmB9_RS05780 (WP_121047119.1, 158 aa)
  L-glutamate + acetyl-CoA = N-acetyl-L-glutamate + CoA + H(+)
- ArgJ, Glutamate N-acetyltransferase (ornithine transacetylase) (COG1364; EC 2.3.1.1;EC 2.3.1.35): SmB9_RS06395 (WP_121049558.1, 412 aa)
  L-glutamate + acetyl-CoA = N-acetyl-L-glutamate + CoA + H(+); N(2)-acetyl-L-ornithine + L-glutamate = N-acetyl-L-glutamate + L-ornithine
- ArgB, N-acetylglutamate kinase (COG0548; EC 2.7.2.8): SmB9_RS04075 (WP_121053379.1, 300 aa)
  N-acetyl-L-glutamate + ATP = N-acetyl-L-glutamyl 5-phosphate + ADP
- ArgC, N-acetyl-gamma-glutamylphosphate reductase (COG0002; EC 1.2.1.38): SmB9_RS14470 (WP_121049429.1, 346 aa)
  N-acetyl-L-glutamate 5-semialdehyde + phosphate + NADP(+) = N-acetyl-L-glutamyl 5-phosphate + NADPH + H(+)
- ArgD, Acetylornithine aminotransferase (COG0160; EC 2.6.1.11): SmB9_RS08775 (WP_126494644.1, 448 aa), SmB9_RS10845 (WP_121047974.1, 435 aa)
  N(2)-acetyl-L-ornithine + 2-oxoglutarate = N-acetyl-L-glutamate 5-semialdehyde + L-glutamate
- ArgD, Acetylornithine aminotransferase (COG4992; EC 2.6.1.11;EC 2.6.1.17): SmB9_RS14420 (WP_121050038.1, 398 aa)
  N(2)-acetyl-L-ornithine + 2-oxoglutarate = N-acetyl-L-glutamate 5-semialdehyde + L-glutamate; N-succinyl-(2S,6S)-2,6-diaminopimelate + 2-oxoglutarate = (S)-2-succinylamino-6-oxoheptanedioate + L-glutamate
- ArgE, Acetylornithine deacetylase (COG0624; EC 3.5.1.16): SmB9_RS04180 (WP_121053359.1, 378 aa), SmB9_RS05920 (WP_243445566.1, 474 aa), SmB9_RS06840 (WP_121047308.1, 468 aa), SmB9_RS10405 (WP_121047896.1, 520 aa), SmB9_RS14935 (WP_121053075.1, 456 aa), SmB9_RS18370 (WP_121052245.1, 409 aa)
  N(2)-acetyl-L-ornithine + H2O = L-ornithine + acetate
- CarA, Carbamoylphosphate synthase small subunit (COG0505; EC 6.3.5.5): SmB9_RS13050 (WP_121048777.1, 386 aa)
  hydrogencarbonate + L-glutamine + 2 ATP + H2O = carbamoyl phosphate + L-glutamate + 2 ADP + phosphate + 2 H(+)
- CarB, Carbamoylphosphate synthase large subunit (COG0458; EC 6.3.5.5): SmB9_RS13060 (WP_121048780.1, 1081 aa)
  hydrogencarbonate + L-glutamine + 2 ATP + H2O = carbamoyl phosphate + L-glutamate + 2 ADP + phosphate + 2 H(+)
- ArgF, Ornithine carbamoyltransferase (COG0078; EC 2.1.3.3): SmB9_RS09820 (WP_121047791.1, 309 aa)
  carbamoyl phosphate + L-ornithine = L-citrulline + phosphate + H(+)
- ArgG, Argininosuccinate synthase (COG0137; EC 6.3.4.5): SmB9_RS06895 (WP_121049588.1, 404 aa)
  L-citrulline + L-aspartate + ATP = 2-(N(omega)-L-arginino)succinate + AMP + diphosphate + H(+)
- ArgH, Argininosuccinate lyase (COG0165; EC 4.3.2.1): SmB9_RS07555 (WP_121047438.1, 455 aa)
  2-(N(omega)-L-arginino)succinate = fumarate + L-arginine
